DXO: predicted functional interactions
Reactome functional interaction network. Organism: Homo sapiens.

DXO has a predicted functional interaction (classifier score) with EXOSC10 (0.89), EXOSC7 (0.91), XRN1 (0.97), XRN2 (0.95).